L-valine degradation in Trichoderma harzianum CBS 226.95

Class: Amino-acid degradation. Proteins placed by automatic annotation (unreviewed entries).

Member: 3-hydroxyisobutyrate dehydrogenase (EC 1.1.1.31). Genes: M431DRAFT_508810 (A0A2T4A9R6)
  3-hydroxy-2-methylpropanoate + NAD(+) = 2-methyl-3-oxopropanoate + NADH + H(+) [RHEA:17681]
